A KEGG organism pathway
Organism: Chryseotalea sp. WA131a (Prokaryotes > Bacteria > Bacteroidota > Chryseotalea)
Derived from the reference map by orthology, which does not show that the pathway is active here.
Only part of this genome's gene assignments is listed here.

Reactions:
- (1R,6R)-6-Hydroxy-2-succinylcyclohexa-2,4-diene-1-carboxylate => 2-Succinylbenzoate. 2-Succinylbenzoate + H2O <=> (1R,6R)-6-Hydroxy-2-succinylcyclohexa-2,4-diene-1-carboxylate (R04031, EC 4.2.1.113). Catalysed by o-succinylbenzoate synthase: KA713_06705.
- 2-Succinylbenzoyl-CoA <=> 1,4-Dihydroxy-2-naphthoyl-CoA. 2-Succinylbenzoyl-CoA <=> 1,4-Dihydroxy-2-naphthoyl-CoA + H2O (R07263, EC 4.1.3.36). Catalysed by naphthoate synthase: menB (KA713_19140).
- 1,4-Dihydroxy-2-naphthoyl-CoA => 1,4-Dihydroxy-2-naphthoate. 1,4-Dihydroxy-2-naphthoyl-CoA + H2O <=> 1,4-Dihydroxy-2-naphthoate + CoA (R07262, EC 3.1.2.28). Catalysed by 1,4-dihydroxy-2-naphthoyl-CoA hydrolase: KA713_03105.
- 2-Methoxy-6-all-trans-polyprenyl-1,4-benzoquinol => 5-Methoxy-2-methyl-3-(all-trans-polyprenyl)benzene-1,4-diol. S-Adenosyl-L-methionine + 2-Methoxy-6-all-trans-polyprenyl-1,4-benzoquinol <=> S-Adenosyl-L-homocysteine + 5-Methoxy-2-methyl-3-(all-trans-polyprenyl)benzene-1,4-diol (R09737, EC 2.1.1.201). Catalysed by demethylmenaquinone methyltransferase / 2-methoxy-6-polyprenyl-1,4-benzoquinol methylase: ubiE (KA713_04650).
- Demethylmenaquinol => Menaquinol. Demethylmenaquinol + S-Adenosyl-L-methionine <=> Menaquinol + S-Adenosyl-L-homocysteine (R09736, EC 2.1.1.163). Catalysed by demethylmenaquinone methyltransferase / 2-methoxy-6-polyprenyl-1,4-benzoquinol methylase: ubiE.
- 3-(4-Hydroxyphenyl)pyruvate => Homogentisate. 3-(4-Hydroxyphenyl)pyruvate + Oxygen <=> Homogentisate + CO2 (R02521, EC 1.13.11.27). Catalysed by 4-hydroxyphenylpyruvate dioxygenase: hppD (KA713_08560).
- 2-Polyprenyl-6-methoxy-1,4-benzoquinone + S-Adenosyl-L-methionine <=> 2-Polyprenyl-3-methyl-6-methoxy-1,4-benzoquinone + S-Adenosyl-L-homocysteine (R08774). Catalysed by demethylmenaquinone methyltransferase / 2-methoxy-6-polyprenyl-1,4-benzoquinol methylase: ubiE.

Name of this pathway: Ubiquinone and other terpenoid-quinone biosynthesis - Chryseotalea sp. WA131a
KEGG pathway chrw00130
Class: Metabolism > Metabolism of cofactors and vitamins
